Glycine, serine and threonine metabolism in Candidatus Kinetoplastidibacterium stringomonadis TCC290E
Subsystem of KBase model GCF_000340865.1, a genome-scale metabolic model of Candidatus Kinetoplastidibacterium stringomonadis TCC290E. It holds 10 reactions and 10 genes.
The model file names no subsystems; reactions are grouped by the subsystem or pathway that their identifiers have in BiGG, VMH, KEGG or MetaCyc, so a group may be only a fragment of its pathway.

- ATP + L-Aspartate <=> ADP + 4-Phospho-L-aspartate in the cytosol. ATP:L-aspartate 4-phosphotransferase (EC 2.7.2.4), encoded by CONE_RS00845. KEGG R00480.
- NADPH + H+ + 4-Phospho-L-aspartate => NADP + Phosphate + L-Aspartate4-semialdehyde in the cytosol. L-Aspartate-4-semialdehyde:NADP+ oxidoreductase (phosphorylating) (EC 1.2.1.11), encoded by CONE_RS01135. KEGG R02291.
- NAD + L-Homoserine <=> NADH + H+ + L-Aspartate4-semialdehyde in the cytosol. L-Homoserine:NAD+ oxidoreductase (EC 1.1.1.3), encoded by CONE_RS01840. KEGG R01773.
- NADP + L-Homoserine <=> NADPH + H+ + L-Aspartate4-semialdehyde in the cytosol. L-Homoserine:NADP+ oxidoreductase (EC 1.1.1.3), encoded by CONE_RS01840. KEGG R01775.
- H2O + Glycine + 5-10-Methylenetetrahydrofolate <=> L-Serine + Tetrahydrofolate in the cytosol. 5,10-Methylenetetrahydrofolate:glycine hydroxymethyltransferase (EC 2.1.2.1), encoded by CONE_RS03015. KEGG R00945.
- L-Serine + Indoleglycerol phosphate => H2O + L-Tryptophan + Glyceraldehyde3-phosphate in the cytosol. L-serine hydro-lyase [adding 1-C-(indol-3-yl)glycerol 3-phosphate; L-tryptophan and glyceraldehyde-3-phosphate-forming] (EC 4.2.1.20), encoded by CONE_RS02345 and CONE_RS02350. KEGG R02722.
- L-Threonine => NH3 + 2-Oxobutyrate in the cytosol. L-threonine ammonia-lyase (2-oxobutanoate-forming) (EC 4.3.1.19), encoded by CONE_RS00420 or CONE_RS03220. KEGG R00996.
- H2O + phosphoserine => Phosphate + L-Serine in the cytosol. O-phospho-L-serine phosphohydrolase (EC 3.1.3.3), encoded by CONE_RS02795. KEGG R00582.
- 2-Oxoglutarate + phosphoserine <=> L-Glutamate + 3-Phosphonooxypyruvate in the cytosol. 3-Phosphoserine:2-oxoglutarate aminotransferase (EC 2.6.1.52), encoded by CONE_RS02155. KEGG R04173.
- NAD + 3-Phosphoglycerate => NADH + H+ + 3-Phosphonooxypyruvate in the cytosol. 3-Phospho-D-glycerate:NAD+ 2-oxidoreductase (EC 1.1.1.95), no gene assigned. KEGG R01513.

Genes: CONE_RS00845, CONE_RS03015, CONE_RS01840, CONE_RS01135, CONE_RS00420, CONE_RS03220, CONE_RS02795, CONE_RS02345, CONE_RS02350, CONE_RS02155